N(7)-methylguanine-tRNA biosynthesis in Janibacter cremeus

Class: tRNA modification. Proteins placed by automatic annotation (unreviewed entries).

Member: tRNA (guanine(46)-N(7))-methyltransferase (EC 2.1.1.33). Genes: trmB (BJY20_002658, A0A852VSJ0)
  guanosine(46) in tRNA + S-adenosyl-L-methionine = N(7)-methylguanosine(46) in tRNA + S-adenosyl-L-homocysteine [RHEA:42708]
